Organism: Stenotrophomonas panacihumi. Proteins placed by automatic annotation (unreviewed entries).

Other members. Genes: ARC20_09235 (A0A0R0AEY1)

Pathway: UDP-alpha-D-xylose biosynthesis (nucleotide-sugar biosynthesis) in Stenotrophomonas panacihumi.
